MapMan bin: Vesicle trafficking > post-Golgi trafficking > clathrin coated vesicle (CCV) machinery > AP-5 cargo adaptor complex > large subunit zeta (AP5Z)
Species: Acer truncatum
Database: MapMan bin assignment (PLAZA 5.0)
Identifier: 22.3.1.6.1
Parent bin: Vesicle trafficking > post-Golgi trafficking > clathrin coated vesicle (CCV) machinery > AP-5 cargo adaptor complex

Genes assigned to this bin (1):
- Atru.chr2.3247
